Organism: Microbacterium protaetiae. Proteins placed by automatic annotation (unreviewed entries).

Sub-pathway: (4-hydroxyphenyl)pyruvate from prephenate (NAD(+) route)
Step 1 of 1: prephenate dehydrogenase (EC 1.3.1.12). Genes: ET475_13255 (A0A4P6ESB8)
  prephenate + NAD(+) = 3-(4-hydroxyphenyl)pyruvate + CO2 + NADH [RHEA:13869]

Pathway: L-tyrosine biosynthesis (amino-acid biosynthesis) in Microbacterium protaetiae.
